Organism: Cotesia typhae. Proteins placed by automatic annotation (unreviewed entries).

Sub-pathway: NAD(+) from deamido-NAD(+) (L-Gln route)
Step 1 of 1: NAD(+) synthase (glutamine-hydrolyzing) (EC 6.3.5.1). Genes: G9C98_001566 (A0A8J5QZ73)
  deamido-NAD(+) + L-glutamine + ATP + H2O = L-glutamate + AMP + diphosphate + NAD(+) + H(+) [RHEA:24384]

Pathway: NAD(+) biosynthesis (cofactor biosynthesis) in Cotesia typhae.
